A KEGG organism pathway
Organism: Actomonas lomoniglobus (Prokaryotes > Bacteria > Verrucomicrobiota > Actomonas)
Derived from the reference map by orthology, which does not show that the pathway is active here.

Reactions
L-Tyrosine <=> 3-(4-Hydroxyphenyl)pyruvate. L-Tyrosine + 2-Oxoglutarate <=> 3-(4-Hydroxyphenyl)pyruvate + L-Glutamate (R00734, EC 2.6.1.1, 2.6.1.9). Catalysed by aspartate aminotransferase: PXH66_06230; histidinol-phosphate aminotransferase: hisC (PXH66_02135), hisC (PXH66_02765).
3-(4-Hydroxyphenyl)pyruvate <=> 2-Hydroxy-3-(4-hydroxyphenyl)propenoate (R03342, EC 5.3.2.1). Catalysed by phenylpyruvate tautomerase: PXH66_11715.
2,4-Dihydroxyhept-2-enedioate => Succinate semialdehyde. Succinate semialdehyde + Pyruvate <=> 2,4-Dihydroxyhept-2-enedioate (R01647, EC 4.1.2.52). Catalysed by 4-hydroxy-2-oxoheptanedioate aldolase: PXH66_15175, PXH66_15270, PXH66_22140.

Name of this pathway: Tyrosine metabolism - Actomonas lomoniglobus
KEGG pathway slom00350
Class: Metabolism > Amino acid metabolism
